Organism: Lentilactobacillus otakiensis DSM 19908 = JCM 15040. Proteins placed by automatic annotation (unreviewed entries).

Member: D-alanine--D-alanine ligase (EC 6.3.2.4). Genes: ddl (LOT_0543, S4PNP2)
  2 D-alanine + ATP = D-alanyl-D-alanine + ADP + phosphate + H(+) [RHEA:11224]
Member: UDP-N-acetylmuramate dehydrogenase (EC 1.3.1.98). Genes: murB (LOT_0129, S4NHS4)
  UDP-N-acetyl-alpha-D-muramate + NADP(+) = UDP-N-acetyl-3-O-(1-carboxyvinyl)-alpha-D-glucosamine + NADPH + H(+) [RHEA:12248]
Member: glutamate racemase (EC 5.1.1.3). Genes: murI (LOT_0493, S4PNL2)
  L-glutamate = D-glutamate [RHEA:12813]
Member: UDP-N-acetylmuramoyl-L-alanine--D-glutamate ligase (EC 6.3.2.9). Genes: murD (LOT_1944, S4NNJ2)
  UDP-N-acetyl-alpha-D-muramoyl-L-alanine + D-glutamate + ATP = UDP-N-acetyl-alpha-D-muramoyl-L-alanyl-D-glutamate + ADP + phosphate + H(+) [RHEA:16429]
Member: UDP-N-acetylmuramoyl-L-alanyl-D-glutamate--L-lysine ligase (EC 6.3.2.7). Genes: murE (LOT_0194, S4NI16)
  UDP-N-acetyl-alpha-D-muramoyl-L-alanyl-D-glutamate + L-lysine + ATP = UDP-N-acetyl-alpha-D-muramoyl-L-alanyl-gamma-D-glutamyl-L-lysine + ADP + phosphate + H(+) [RHEA:17969]
Member: UDP-N-acetylglucosamine 1-carboxyvinyltransferase (EC 2.5.1.7). Genes: murA (LOT_2070, S4NJP8), murA (LOT_0558, S4PNQ1)
  phosphoenolpyruvate + UDP-N-acetyl-alpha-D-glucosamine = UDP-N-acetyl-3-O-(1-carboxyvinyl)-alpha-D-glucosamine + phosphate [RHEA:18681]
Member: phospho-N-acetylmuramoyl-pentapeptide-transferase (EC 2.7.8.13). Genes: mraY (LOT_1943, S4PQP6)
  UDP-N-acetyl-alpha-D-muramoyl-L-alanyl-gamma-D-glutamyl-L-lysyl-D-alanyl-D-alanine + di-trans,octa-cis-undecaprenyl phosphate = Mur2Ac(oyl-L-Ala-gamma-D-Glu-L-Lys-D-Ala-D-Ala)-di-trans,octa-cis-undecaprenyl diphosphate + UMP [RHEA:21920]
Member: undecaprenyldiphospho-muramoylpentapeptide beta-N-acetylglucosaminyltransferase (EC 2.4.1.227). Genes: murG (LOT_1945, S4NJC0)
  Mur2Ac(oyl-L-Ala-gamma-D-Glu-L-Lys-D-Ala-D-Ala)-di-trans,octa-cis-undecaprenyl diphosphate + UDP-N-acetyl-alpha-D-glucosamine = beta-D-GlcNAc-(1->4)-Mur2Ac(oyl-L-Ala-gamma-D-Glu-L-Lys-D-Ala-D-Ala)-di-trans,octa-cis-undecaprenyl diphosphate + UDP + H(+) [RHEA:23192]
Member: UDP-N-acetylmuramate--L-alanine ligase (EC 6.3.2.8). Genes: murC (LOT_0214, S4NI30)
  UDP-N-acetyl-alpha-D-muramate + L-alanine + ATP = UDP-N-acetyl-alpha-D-muramoyl-L-alanine + ADP + phosphate + H(+) [RHEA:23372]
Member: UDP-N-acetylmuramoyl-tripeptide--D-alanyl-D-alanine ligase (EC 6.3.2.10). Genes: murF (LOT_2076, S4NUA2)
  D-alanyl-D-alanine + UDP-N-acetyl-alpha-D-muramoyl-L-alanyl-gamma-D-glutamyl-meso-2,6-diaminopimelate + ATP = UDP-N-acetyl-alpha-D-muramoyl-L-alanyl-gamma-D-glutamyl-meso-2,6-diaminopimeloyl-D-alanyl-D-alanine + ADP + phosphate + H(+) [RHEA:28374]
  UDP-N-acetyl-alpha-D-muramoyl-L-alanyl-gamma-D-glutamyl-L-lysine + D-alanyl-D-alanine + ATP = UDP-N-acetyl-alpha-D-muramoyl-L-alanyl-gamma-D-glutamyl-L-lysyl-D-alanyl-D-alanine + ADP + phosphate + H(+) [RHEA:16085]
Member: lipid II isoglutaminyl synthase (glutamine-hydrolyzing) (EC 6.3.5.13); glutaminase (EC 3.5.1.2). Genes: gatD (LOT_0576, S4NPR1)
  beta-D-GlcNAc-(1->4)-Mur2Ac(oyl-L-Ala-gamma-D-Glu-L-Lys-D-Ala-D-Ala)-di-trans,octa-cis-undecaprenyl diphosphate + L-glutamine + ATP + H2O = beta-D-GlcNAc-(1->4)-Mur2Ac(oyl-L-Ala-D-isoglutaminyl-L-Lys-D-Ala-D-Ala)-di-trans,octa-cis-undecaprenyl diphosphate + L-glutamate + ADP + phosphate + H(+) [RHEA:57928]
  L-glutamine + H2O = L-glutamate + NH4(+) [RHEA:15889]
Member: lipid II isoglutaminyl synthase (glutamine-hydrolyzing) (EC 6.3.5.13). Genes: murT (LOT_0575, S4NFM5)
  beta-D-GlcNAc-(1->4)-Mur2Ac(oyl-L-Ala-gamma-D-Glu-L-Lys-D-Ala-D-Ala)-di-trans,octa-cis-undecaprenyl diphosphate + L-glutamine + ATP + H2O = beta-D-GlcNAc-(1->4)-Mur2Ac(oyl-L-Ala-D-isoglutaminyl-L-Lys-D-Ala-D-Ala)-di-trans,octa-cis-undecaprenyl diphosphate + L-glutamate + ADP + phosphate + H(+) [RHEA:57928]
  beta-D-GlcNAc-(1->4)-Mur2Ac(oyl-L-Ala-gamma-D-Glu-L-Lys-D-Ala-D-Ala)-di-trans,octa-cis-undecaprenyl diphosphate + ATP = beta-D-GlcNAc-(1->4)-Mur2Ac(oyl-L-Ala-gamma-D-O-P-Glu-L-Lys-D-Ala-D-Ala)-di-trans,octa-cis-undecaprenyl diphosphate + ADP [RHEA:59488]
  beta-D-GlcNAc-(1->4)-Mur2Ac(oyl-L-Ala-gamma-D-O-P-Glu-L-Lys-D-Ala-D-Ala)-di-trans,octa-cis-undecaprenyl diphosphate + NH4(+) = beta-D-GlcNAc-(1->4)-Mur2Ac(oyl-L-Ala-D-isoglutaminyl-L-Lys-D-Ala-D-Ala)-di-trans,octa-cis-undecaprenyl diphosphate + phosphate + H(+) [RHEA:57932]
Other members. Genes: LOT_0796 (S4NQF5), LOT_2263 (S4PR21)

Pathway: peptidoglycan biosynthesis (cell wall biogenesis) in Lentilactobacillus otakiensis DSM 19908 = JCM 15040.
